Coenzyme A biosynthesis in Brevibacillus borstelensis AK1

Class: Cofactor biosynthesis. Proteins placed by automatic annotation (unreviewed entries).

Sub-pathway: CoA from (R)-pantothenate
Step 1 of 5: pantothenate kinase (EC 2.7.1.33). Genes: coaA (I532_10412, M8DA95), coaX (I532_19352, M8E6Q6)
  (R)-pantothenate + ATP = (R)-4'-phosphopantothenate + ADP + H(+) [RHEA:16373]
Step 3 of 5: phosphopantothenoylcysteine decarboxylase (EC 4.1.1.36); phosphopantothenate--cysteine ligase (CTP) (EC 6.3.2.5). Genes: coaBC (I532_02295, M8DDJ9)
  N-[(R)-4-phosphopantothenoyl]-L-cysteine + H(+) = (R)-4'-phosphopantetheine + CO2 [RHEA:16793]
  (R)-4'-phosphopantothenate + L-cysteine + CTP = N-[(R)-4-phosphopantothenoyl]-L-cysteine + CMP + diphosphate + H(+) [RHEA:19397]
Step 4 of 5: pantetheine-phosphate adenylyltransferase (EC 2.7.7.3). Genes: coaD (I532_01915, M8DKZ6)
  (R)-4'-phosphopantetheine + ATP + H(+) = 3'-dephospho-CoA + diphosphate [RHEA:19801]
Step 5 of 5: dephospho-CoA kinase (EC 2.7.1.24). Genes: coaE (I532_09942, M8ECA1)
  3'-dephospho-CoA + ATP = ADP + CoA + H(+) [RHEA:18245]
